# External stimuli response > temperature

Organism: Triticum turgidum
Source: MapMan bin assignment (PLAZA 5.0)

External stimuli response > temperature > sensing and signalling (6):
TRITD5Bv1G201760 TRITD4Av1G061390 TRITD4Bv1G114780 TRITD3Av1G195250 TRITD3Bv1G177410 TRITD5Av1G205700

External stimuli response > temperature > heat response (8):
TRITD1Av1G198060 TRITD1Bv1G187540 TRITD2Av1G218650 TRITD3Bv1G162500 TRITD4Bv1G203570 TRITD5Av1G254880 TRITD6Av1G052510 TRITD6Bv1G064280

External stimuli response > temperature > cold response (23):
TRITD1Av1G166280, TRITD1Bv1G151750, TRITD2Av1G040970, TRITD2Av1G252850, TRITD2Bv1G055180, TRITD2Bv1G153710, TRITD2Bv1G214280, TRITD3Av1G250240, TRITD3Bv1G230430, TRITD3Bv1G242050, TRITD4Av1G081560, TRITD4Av1G190910, TRITD4Bv1G015640, TRITD5Av1G021750, TRITD5Av1G028510, TRITD5Bv1G021980, TRITD5Bv1G028530, TRITD6Av1G048050, TRITD6Bv1G060460, TRITD7Av1G162340, TRITD7Av1G246870, TRITD7Bv1G120030, TRITD7Bv1G194740

Identifier: 26.4
Parent bin: External stimuli response
Child terms with annotated genes: External stimuli response > temperature > sensing and signalling (6); External stimuli response > temperature > heat response (8); External stimuli response > temperature > cold response (23)
